# RNA biosynthesis > RNA polymerase II-dependent transcription > transcription co-activation > MEDIATOR complex > regulatory kinase module > component MED12

Organism: Arabidopsis thaliana
Source: MapMan bin assignment (PLAZA 5.0)

Genes assigned to this bin (1):
- CCT (RNA polymerase II transcription mediator)

Identifier: 15.3.4.4.4.1
Parent bin: RNA biosynthesis > RNA polymerase II-dependent transcription > transcription co-activation > MEDIATOR complex > regulatory kinase module
